Organism: Quercus lobata
Source: ValleyoakCyc enzyme list, placed on PMN pathways by enzyme name (computationally predicted pathway/genome database)

Reactions in order:
1. L-tyrosine + H+ => tyramine + CO2 (EC 4.1.1.28, 4.1.1.25)
   enzyme: tyrosine decarboxylase, encoded by QL04P048531, QL05P019156, QL05P054444, QL05P054481, QL05P054584, QL05P054932, QL05P086068, QL05P087102, QL05P087142, QL05P087171, QL07P013913, QL07P013979, QL09P042078, QL11P011578, QL02P079909
2. tyramine + dioxygen + H2O => (4-hydroxyphenyl)acetaldehyde + ammonium + hydrogen peroxide (EC 1.4.3.4)
   no enzyme is linked to this step in the database
3. H+ + (4-hydroxyphenyl)acetaldehyde + NADH => 4-tyrosol + NAD+ (EC 1.1.1.1)
   no enzyme is linked to this step in the database
4. 4-tyrosol + UDP-α-D-glucose => salidroside + UDP + H+
   no enzyme is linked to this step in the database

Genes (15): QL04P048531, QL05P019156, QL05P054444, QL05P054481, QL05P054584, QL05P054932, QL05P086068, QL05P087102, QL05P087142, QL05P087171, QL07P013913, QL07P013979, QL09P042078, QL11P011578, QL02P079909

This is the pathway salidroside biosynthesis

Identifier: PWY-6802
Pathway class: Secondary Metabolite Biosynthesis
Evidence in the reference record: computational

Summary (from the reference record of this pathway):
salidroside is an important pharmaceutical compound isolated from Rhodiola species. These species are mainly found in alpine regions of Asia and Scandinavia. salidroside is an adaptogen with medicinal properties such as anti-fatigue, anti-senescence and anti-radiation effects. Natural habitats are limiting for its continuous supply and the cultivation of this plant requires 4-5 years, therefore, alternate ways to produce salidroside have been explored using in vitro studies. salidroside is a phenylethanoid glycoside and is derived from phenylalanine or L-tyrosine. Over expression of PAL gene did not increase salidroside production as shown in this study [PMID 18426479]. salidroside production, using Rhodiola sachalinensis hairy roots induced by Agrobacterium rhizogenes gave promising yields. The optimal concentration of the precursors; tyrosol, phenylalanine and L-tyrosine along with elicitor concentration was established in this study [PMID 17329834]. salidroside is mainly found in the roots. The glycosylation of tyrosol is the final step of the biosynthesis of salidroside, the glycosyltransferases responsible for salidroside biosynthesis have been isolated [PMID 21497865] and [PMID 17333022]. The biosynthesis of tyrosol was worked out latter; its precursor was thought to be tyramine, which is synthesized from L-tyrosine. The isolation and over expression of a tyrosine decarboxylase resulted in the increase in tyrosol and salidroside production, indicating its role in the biosynthesis of salidroside [PMID 21538102]. Further, in this study [PMID 15227984] it has been shown that red light promotes salidroside production but decreases the plant biomass.
